Organism: Fragaria vesca subsp. Vesca
Source: Fvesca_vescaCyc enzyme list, placed on PMN pathways by enzyme name (computationally predicted pathway/genome database)

Reaction steps:
1. (3S)-2,3-epoxy-2,3-dihydrosqualene => β-amyrin (EC 5.4.99.39)
   enzyme: beta-amyrin synthase, encoded by FvH4_5g29480, FvH4_2g08040, FvH4_6g36500, FvH4_6g37620
2. β-amyrin + a reduced two electron carrier + dioxygen => 24-hydroxy-β-amyrin + an oxidized electron carrier + H2O (EC 1.14.99.43)
   enzyme: beta-amyrin-hydroxylase, encoded by FvH4_5g13590
3. H+ + 24-hydroxy-β-amyrin + NADPH + dioxygen => soyasapogenol B + NADP+ + H2O (EC 1.14.13)
   no enzyme is linked to this step in the database
4. H+ + β-amyrin + NADPH + dioxygen => sophoradiol + NADP+ + H2O (EC 1.14.13)
   no enzyme is linked to this step in the database
   follows step 1
5. sophoradiol + a reduced two electron carrier + dioxygen => soyasapogenol B + an oxidized electron carrier + H2O (EC 1.14.99.43)
   enzyme: sophoradiol 24-hydroxylase, encoded by FvH4_5g13590
6. UDP-α-D-glucuronate + soyasapogenol B => H+ + UDP + soyasapogenol B-3-O-β-glucuronide (EC 2.4.1.262)
   no enzyme is linked to this step in the database
   follows step 3
7. UDP-α-D-galactose + soyasapogenol B-3-O-β-glucuronide => H+ + UDP + soyasaponin III (EC 2.4.1.272)
   no enzyme is linked to this step in the database
8. UDP-β-L-rhamnose + soyasaponin III => H+ + UDP + soyasaponin I (EC 2.4.1.273)
   enzyme: soyasaponin III rhamnosyltransferase, encoded by FvH4_7g15020, FvH4_7g15600, FvH4_7g15610, FvH4_7g15620, FvH4_7g15650, FvH4_3g05830, FvH4_4g12080, FvH4_5g34510, FvH4_1g07960, FvH4_1g12660, FvH4_1g19380, FvH4_1g19390, FvH4_1g19400, FvH4_1g19402, FvH4_1g19403, FvH4_1g19404, FvH4_1g19420, FvH4_1g19450, FvH4_1g19460, FvH4_1g19464, FvH4_1g19480

Genes (26): FvH4_5g29480, FvH4_2g08040, FvH4_6g36500, FvH4_6g37620, FvH4_5g13590, FvH4_7g15020, FvH4_7g15600, FvH4_7g15610, FvH4_7g15620, FvH4_7g15650, FvH4_3g05830, FvH4_4g12080, FvH4_5g34510, FvH4_1g07960, FvH4_1g12660, FvH4_1g19380, FvH4_1g19390, FvH4_1g19400, FvH4_1g19402, FvH4_1g19403, FvH4_1g19404, FvH4_1g19420, FvH4_1g19450, FvH4_1g19460, FvH4_1g19464, FvH4_1g19480

This is the pathway soybean saponin I biosynthesis

Identifier: PWY-5203
Pathway class: Triterpenoid Biosynthesis
Linked pathways: (3S)-2,3-epoxy-2,3-dihydrosqualene -> α-amyrin biosynthesis -> lupeol biosynthesis -> epoxysqualene biosynthesis
Evidence in the reference record: computational

Summary (from the reference record of this pathway):
General background: Saponins are glycosides of triterpenoid (this pathway) or steroidal aglycones (phytosterol biosynthesis (plants)) with a varying number of sugar side chains. Saponins are especially enriched in plant epidermal cells forming a protective surfactant that forms a soapy froth when mixed with water [PMID 12188349]. Found among a wide variety of plants legumes constitute a major source of saponins [PMID 12644640]. The saponins isolated from soybean and other legumes, also referred to as soyasaponins, are derived from triterpenoid aglycones such as soyasapogenol A, B, E, medicagenic acid, hederagenin and bayogenin which have been identified through metabolic profiling [PMID 11830145]. Saponins possess a number of biological activities that have been intensively investigated over the last few decades. Extracts of plants rich on saponins have been demonstrated to have allelopathic, antiflammatory, hemolytic, cholesterol lowering [PMID 10540988] and anticancer properties [PMID 15134504] but are also known to reduce the digestibility in ruminants [PMID 8726748] [PMID 10552705] and to be generally toxic to cold blooded animals and insects. The diversity in conjugation of saponins increases the biological activity of those compounds compared to their aglycone (sapogenin) complements [PMID 11344312]. In addition, saponin has been successfully tested as a cleaning agent for remediation of heavy metal contaminated soils [PMID 12365835]. However, the physiological significance of saponins in plants remains poorly understood and requires further research. About the pathway: The first committed step in the biosynthesis of triterpenoid saponins is the cyclization of 2,3-oxidosqualene, a common intermediate in the biosynthesis of terpenoids that marks both a branching point for phytosterols and triterpenoid biosyntheses [PMID 11510484] and primary (sterols) and secondary (triterpenoids) metabolism [PMID 9746369]. The reaction is carried out by a specific oxidosqualene cyclase (OSC), i.e. β-amyrin synthase (bAS) that catalyzes the formation of β-amyrin and is inducible upon treatment with methyljasmonate [PMID 12721381]. β-amyrin is the central compound that represents another branch point in the saponin biosynthesis and can be converted into at least five different triterpenoid aglycones in legumes [PMID 12492844].The cyclization of 2,3-oxidosqualene can generate more than 80 different skeleton types leading to tetra- and pentacyclic compounds via multiple (8-10) asymmetric centres in one single enzymatic step [PMID 14751299]. That clearly indicates the high stereospecificity of the enzyme involved in a series of intermediate reactions which mechanism has been thoroughly investigated [PMID 9746369]. The further decoration of β-amyrin towards the synthesis of soyasaponins involves hydroxylation and glycosylation reactions. In analogy to a series of similar oxidative reactions involved in the biosynthesis of brassinosteroids (brassinosteroid biosynthesis I, brassinosteroid biosynthesis II) the involvement of cytochrome P450 dependent monooxygenases have been expected for the formation of soysaponin [PMID 12644640] [PMID 14751299]. Just recently the characterization of a 24-hydroxylase being able to hydroxylate both β-amyrin to form olean-12-ene-3beta,24-diol and sophoradiol to generate soyasapogenol B has been reported [PMID 16478469]. The other steps of the pathway (C-22-hydroxylation) leading to soyasapogenol and/or relevant intermediates are also anticipated to be carried out by cytochrome P450's. The remaining reaction of the pathway concerns the attachment of glucuronic acid to the sapogenin leading to the formation of soyasapogenol B-3-O-β-glucuronide, the first step in a series of glycosylations that have not yet been experimentally distinguished. The catalyzing enzyme UDP-glucuronic acid:soyasapogenol glucuronosyltransferase (UGASGT) has been isolated from Glycine max and remains so far the only characterized glycosylation enzyme in the saponin biosynthesis [PMID 12172845].
